One subsystem of EMBL GEMs Rhizobium oryziradicis N19, a genome-scale metabolic model of Rhizobium oryziradicis N19: 5 reactions and 8 genes.
The model file names no subsystems; reactions are grouped by the subsystem or pathway that their identifiers have in BiGG, VMH, KEGG or MetaCyc, so a group may be only a fragment of its pathway.

1. Glutaminase, EC 6.3.5.5
   L-Glutamine + H2O -> L-Glutamate + Ammonium  (periplasm)
   Genes: WP_075640762.1

2. Glutamine synthetase, EC 6.3.1.2
   ATP + L-Glutamate + Ammonium -> ADP + L-Glutamine + H+ + Phosphate  (cytosol)
   Genes: WP_075638361.1 or WP_075639789.1 or WP_075640948.1

3. Glutaminase, EC 6.3.5.5
   L-Glutamine + H2O -> L-Glutamate + Ammonium  (cytosol)
   Genes: WP_075640685.1

4. Glutamate dehydrogenase  NAD, EC 1.4.1.4
   L-Glutamate + H2O + NAD+ -> 2-Oxoglutarate + H+ + NADH + Ammonium  (cytosol)
   Genes: WP_075641323.1

5. Glutamate synthase (NADPH), EC 1.4.1.13
   2-Oxoglutarate + L-Glutamine + H+ + NADPH -> 2 L-Glutamate + NADP+  (cytosol)
   Genes: WP_075639559.1 and WP_075640284.1

Genes: WP_075638361.1, WP_075639789.1, WP_075640948.1, WP_075641323.1, WP_075640685.1, WP_075640762.1, WP_075639559.1, WP_075640284.1

Subsystem: Glutamate metabolism